Fluorobenzoate degradation in Mycobacterium talmoniae
Subsystem of 1858794.9 (emmamglass/ProbioticsAndWomensHealth), a genome-scale metabolic model of Mycobacterium talmoniae. It holds 7 reactions and 10 genes.
The model file names no subsystems; reactions are grouped by the subsystem or pathway that their identifiers have in BiGG, VMH, KEGG or MetaCyc, so a group may be only a fragment of its pathway.
Gene identifiers with a prefix, such as mav:MAV_3654, appear to be sequence matches in KEGG and can belong to other species.

reaction | equation | compartment | EC | gene rule | PMID
5-fluoromuconolactone lactonohydrolase | 5-Fluoromuconolactone + H2O ⇌ F- + 2 H+ + Maleylacetate | cytosol | 3.1.1.45 | mav:MAV_3654 or kal:KALB_5842 or mdx:BTO20_23135 or now:GBF35_01815 or llu:AKJ09_01258 or slk:SLUN_02130 or tpx:Turpa_0281 or mmae:MMARE11_29550 | -
4-fluoromuconolactone lactonohydrolase | 4-Fluoromuconolactone + H2O ⇌ 2 H+ + F- + Maleylacetate | cytosol | 3.1.1.45 | mav:MAV_3654 or kal:KALB_5842 or mdx:BTO20_23135 or now:GBF35_01815 or llu:AKJ09_01258 or slk:SLUN_02130 or tpx:Turpa_0281 or mmae:MMARE11_29550 | -
4-fluorobenzoate,NADH:oxygen oxidoreductase (1,2-hydroxylating) | 4-Fluorobenzoate + NADH + O2 + H+ ⇌ 4-Fluorocyclohexadiene-cis,cis-1,2-diol-1-carboxylate + NAD | cytosol | 1.14.12.10 | bge:BC1002_5951 or mav:MAV_5083 | -
2-fluorobenzoate,NADH:oxygen oxidoreductase (1,2-hydroxylating) | 2-Fluorobenzoate + NADH + O2 + H+ ⇌ 2-Fluorocyclohexadiene-cis,cis-1,2-diol-1-carboxylate + NAD | cytosol | 1.14.12.10 | bge:BC1002_5951 or mav:MAV_5083 | -
3-fluorobenzoate,NADH:oxygen oxidoreductase (1,2-hydroxylating) | 3-Fluorobenzoate + NADH + O2 + H+ ⇌ 3-Fluorocyclohexadiene-cis,cis-1,2-diol-1-carboxylate + NAD | cytosol | 1.14.12.10 | bge:BC1002_5951 or mav:MAV_5083 | -
2-fluorobenzoate,NADH:oxygen oxidoreductase (1,2-hydroxylating) | NADH + O2 + H+ + 2-Fluorobenzoate ⇌ 6-Fluorocyclohexadiene-cis,cis-1,2-diol-1-carboxylate + NAD | cytosol | 1.14.12.10 | bge:BC1002_5951 or mav:MAV_5083 | -
3-fluorobenzoate,NADH:oxygen oxidoreductase (1,2-hydroxylating) | NADH + O2 + H+ + 3-Fluorobenzoate ⇌ 5-Fluorocyclohexadiene-cis,cis-1,2-diol-1-carboxylate + NAD | cytosol | 1.14.12.10 | bge:BC1002_5951 or mav:MAV_5083 | -